# Exopolysaccharide biosynthesis - Paraburkholderia bryophila
KEGG pathway pbry00543
Organism: Paraburkholderia bryophila (Prokaryotes > Bacteria > Betaproteobacteria > Paraburkholderia)
The steps and any description are KEGG's general ones. This genome's genes are matched to them by orthology.
Class: Metabolism > Glycan biosynthesis and metabolism

## Genes
* NDK50_03190: glycosyltransferase WbuB [K03208]
* NDK50_03200: putative colanic acid biosynthesis acetyltransferase [K03818; EC 2.3.1.-]
* NDK50_09700: serine acetyltransferase [K00640; EC 2.3.1.30]
* cysE (NDK50_12990): serine O-acetyltransferase [K00640; EC 2.3.1.30]
* NDK50_23960: serine O-acetyltransferase [K00640; EC 2.3.1.30]
